Lipoprotein biosynthesis (diacylglyceryl transfer) in Trichococcus shcherbakoviae subsp. psychrophilus

Class: Protein modification. Proteins placed by automatic annotation (unreviewed entries).

Member: phosphatidylglycerol--prolipoprotein diacylglyceryl transferase (EC 2.5.1.145). Genes: lgt (FHK04_11190, A0A5C5E7H7)
  L-cysteinyl-[prolipoprotein] + a 1,2-diacyl-sn-glycero-3-phospho-(1'-sn-glycerol) = an S-1,2-diacyl-sn-glyceryl-L-cysteinyl-[prolipoprotein] + sn-glycerol 1-phosphate + H(+) [RHEA:56712]
